L-methionine biosynthesis via salvage pathway in Streptomyces lunaelactis

Class: Amino-acid biosynthesis. Proteins placed by automatic annotation (unreviewed entries).

Sub-pathway: L-methionine from S-methyl-5-thio-alpha-D-ribose 1-phosphate
Step 1 of 6: S-methyl-5-thioribose-1-phosphate isomerase (EC 5.3.1.23). Genes: mtnA (SLUN_15370, A0A2R4T2P9)
  5-(methylsulfanyl)-alpha-D-ribose 1-phosphate = 5-(methylsulfanyl)-D-ribulose 1-phosphate [RHEA:19989]
